# Bacteroides fragilis FDAARGOS_763

Carbohydrate-active enzymes of this genome, by CAZy family (locus or protein name [GenBank protein]).
Taxonomy ID: 817
Lineage: cellular organisms; Bacteria; Pseudomonadati; FCB group; Bacteroidota/Chlorobiota group; Bacteroidota; Bacteroidia; Bacteroidales; Bacteroidaceae; Bacteroides
Glycoside Hydrolases (GH) in 145 proteins; GlycosylTransferases (GT) in 98 proteins; Polysaccharide Lyases (PL) in 2 proteins; Carbohydrate Esterases (CE) in 5 proteins; Carbohydrate-Binding Modules (CBM) in 26 proteins

GH2
  FOC69_15865 [QKH85760.1]
  FOC69_07495 [QKH84205.1]
  FOC69_07520 [QKH84210.1]
  FOC69_05230 [QKH83791.1]
  FOC69_14310 [QKH85478.1]
  FOC69_12265 [QKH85102.1]
  FOC69_14480 [QKH85510.1]
  FOC69_11350 [QKH84928.1]
  FOC69_22635 [QKH86988.1]
  FOC69_07480 [QKH84202.1]
  FOC69_11330 [QKH84924.1]
  FOC69_21970 [QKH86865.1]
  FOC69_07835 [QKH84270.1]
  FOC69_15295 [QKH85657.1]
  FOC69_09935 [QKH84659.1]
  FOC69_19475 [QKH86406.1]
  FOC69_14500 [QKH85514.1]
GH2+CBM32
  FOC69_12835 [QKH85205.1]
  FOC69_06760 [QKH84069.1]
GH3
  FOC69_13445 [QKH85319.1]
  FOC69_11310 [QKH84920.1]
  FOC69_11790 [QKH85013.1]
  FOC69_13450 [QKH85320.1]
  FOC69_11750 [QKH85005.1]
  FOC69_14255 (BglX) [QKH85467.1]
  FOC69_17055 (BglX) [QKH85972.1]
GH5
  FOC69_11755 [QKH85006.1]
GH9+CEnc
  FOC69_21940 [QKH86859.1]
GH13
  FOC69_22555 (PulA) [QKH86974.1]
  FOC69_22380 [QKH86941.1]
  FOC69_03675 [QKH83501.1]
  FOC69_23150 [QKH87407.1]
GH16
  FOC69_08190 [QKH84335.1]
  FOC69_16815 [QKH85928.1]
  FOC69_22485 [QKH86962.1]
  FOC69_17205 [QKH86000.1]
GH18
  FOC69_20700 [QKH86637.1]
  FOC69_09760 [QKH84627.1]
GH20
  FOC69_22615 [QKH86985.1]
  FOC69_05120 [QKH83770.1]
  FOC69_07515 [QKH84209.1]
  FOC69_22630 [QKH86987.1]
  FOC69_14305 [QKH85477.1]
  FOC69_02120 [QKH83216.1]
  FOC69_19750 [QKH86458.1]
  FOC69_12245 [QKH85098.1]
  FOC69_07535 [QKH84213.1]
  FOC69_10875 [QKH84835.1]
  FOC69_22580 [QKH86978.1]
  FOC69_07505 [QKH84207.1]
GH23
  FOC69_20920 [QKH86678.1]
  FOC69_23210 [QKH87093.1]
GH23+CBM50
  FOC69_12100 [QKH85072.1]
GH24
  FOC69_06005 [QKH83930.1]
  FOC69_19055 [QKH86332.1]
  FOC69_08905 [QKH84470.1]
GH25
  FOC69_23700 [QKH87185.1]
GH26
  FOC69_11760 [QKH85007.1]
  FOC69_11725 [QKH85000.1]
GH27
  FOC69_16950 [QKH85954.1]
  FOC69_08650 [QKH84424.1]
GH27+CBM35
  FOC69_14725 [QKH85557.1]
GH29
  FOC69_21765 [QKH86829.1]
  FOC69_07590 [QKH87268.1]
  FOC69_12270 [QKH85103.1]
  FOC69_21995 [QKH86870.1]
  FOC69_11570 [QKH84971.1]
  FOC69_11540 [QKH84966.1]
  FOC69_15870 [QKH85761.1]
  FOC69_22640 [QKH86989.1]
  FOC69_19855 [QKH86476.1]
GH31
  FOC69_10080 [QKH84685.1]
  FOC69_09675 [QKH84612.1]
  FOC69_13505 [QKH85330.1]
GH31+CBM32
  FOC69_10330 [QKH84731.1]
GH32
  FOC69_22120 [QKH86892.1]
  FOC69_16220 [QKH85825.1]
GH35
  FOC69_18570 [QKH86242.1]
  FOC69_12830 [QKH85204.1]
GH35+CBM32
  FOC69_19480 [QKH86407.1]
GH36
  FOC69_14700 [QKH85552.1]
  FOC69_11575 [QKH84972.1]
GH38
  FOC69_14470 [QKH85508.1]
GH43
  FOC69_14485 [QKH85511.1]
  FOC69_17075 [QKH85975.1]
  FOC69_14395 [QKH85494.1]
  FOC69_14510 [QKH85516.1]
  FOC69_10070 [QKH84683.1]
  FOC69_14445 [QKH85503.1]
  FOC69_19990 [QKH86501.1]
GH43+CBM91
  FOC69_12825 [QKH85203.1]
GH57
  FOC69_11025 [QKH84865.1]
GH65
  FOC69_22265 [QKH87397.1]
GH73
  FOC69_08990 [QKH84486.1]
  FOC69_04840 [QKH83717.1]
GH73+CBM50
  FOC69_08610 [QKH84416.1]
GH76
  FOC69_14505 [QKH85515.1]
  FOC69_14425 [QKH85500.1]
GH84
  FOC69_18540 [QKH86239.1]
GH88
  FOC69_14295 [QKH85475.1]
GH89
  FOC69_12555 [QKH85154.1]
GH92
  FOC69_12165 [QKH85084.1]
  FOC69_12160 [QKH85083.1]
  FOC69_14410 [QKH85497.1]
  FOC69_07500 [QKH84206.1]
  FOC69_12300 [QKH85108.1]
  FOC69_19530 [QKH86416.1]
  FOC69_21795 [QKH86835.1]
  FOC69_12145 [QKH85080.1]
GH95
  FOC69_16665 [QKH85901.1]
  FOC69_12855 [QKH85209.1]
  FOC69_11335 [QKH84925.1]
  FOC69_16035 [QKH85790.1]
GH97
  FOC69_10270 [QKH84720.1]
  FOC69_22010 (fragment) [QKH86873.1]
  FOC69_18705 [QKH86267.1]
  FOC69_09785 [QKH84631.1]
GH108
  FOC69_13335 [QKH85299.1]
GH109
  FOC69_11340 [QKH84926.1]
  FOC69_11245 [QKH84907.1]
GH110
  FOC69_16680 [QKH85904.1]
  FOC69_11380 (GlaB) [QKH84934.1]
GH115
  FOC69_13350 [QKH85301.1]
GH120
  FOC69_12840 [QKH85206.1]
GH123
  FOC69_17530 [QKH86060.1]
GH125
  FOC69_14405 [QKH85496.1]
GH127
  FOC69_17025 [QKH85968.1]
  FOC69_14360 [QKH85488.1]
  FOC69_16975 [QKH85958.1]
GH130
  FOC69_11720 [QKH84999.1]
  FOC69_09740 [QKH84623.1]
GH133
  FOC69_11035 [QKH84867.1]
GH144
  FOC69_17070 [QKH85974.1]
  FOC69_14260 [QKH85468.1]
GH154
  FOC69_14315 [QKH85479.1]
GH171
  FOC69_14115 [QKH85440.1]
  FOC69_14075 [QKH85432.1]
GH172
  FOC69_16280 [QKH85836.1]
  FOC69_17470 [QKH86049.1]
GH181
  FOC69_23695 [QKH87412.1]
GT1
  FOC69_23325 [QKH87116.1]
GT2
  FOC69_01395 [QKH83083.1]
  FOC69_14915 [QKH85593.1]
  FOC69_02410 [QKH83273.1]
  FOC69_08375 [QKH84371.1]
  FOC69_09455 [QKH84571.1]
  FOC69_20515 [QKH86601.1]
  FOC69_18450 [QKH86222.1]
  FOC69_01390 [QKH83082.1]
  FOC69_21665 [QKH86810.1]
  FOC69_05530 [QKH83845.1]
  FOC69_23560 [QKH87159.1]
  FOC69_05870 [QKH83904.1]
  FOC69_23125 [QKH87079.1]
  FOC69_10560 [QKH84773.1]
  FOC69_23090 [QKH87072.1]
  FOC69_09460 [QKH84572.1]
  FOC69_01400 [QKH83084.1]
  FOC69_01370 [QKH83078.1]
  FOC69_02490 [QKH83288.1]
  FOC69_23115 (fragment) [QKH87077.1]
  FOC69_02425 (fragment) [QKH83276.1]
  FOC69_14095 [QKH85436.1]
  FOC69_07115 (fragment) [QKH84136.1]
  FOC69_15140 [QKH85630.1]
  FOC69_08360 [QKH84368.1]
  FOC69_18140 [QKH86168.1]
  FOC69_11905 [QKH85035.1]
  FOC69_05865 [QKH87255.1]
  FOC69_05525 [QKH83844.1]
  FOC69_13835 [QKH85388.1]
  FOC69_07120 (fragment) [QKH84137.1]
  FOC69_19675 [QKH86443.1]
  FOC69_19395 [QKH86390.1]
  FOC69_20505 [QKH86599.1]
  FOC69_21430 [QKH86773.1]
  FOC69_20530 [QKH87379.1]
  FOC69_16400 [QKH87343.1]
  FOC69_14905 [QKH85591.1]
GT3
  FOC69_01680 [QKH83134.1]
GT4
  FOC69_02510 [QKH83292.1]
  FOC69_01340 [QKH83072.1]
  FOC69_11030 [QKH84866.1]
  FOC69_11895 [QKH85033.1]
  FOC69_16435 [QKH85859.1]
  FOC69_10565 [QKH84774.1]
  FOC69_16895 [QKH85943.1]
  FOC69_18125 [QKH86165.1]
  FOC69_19390 [QKH86389.1]
  FOC69_10575 [QKH84776.1]
  FOC69_23100 (fragment) [QKH87074.1]
  FOC69_19345 [QKH86381.1]
  FOC69_20510 [QKH86600.1]
  FOC69_11875 [QKH85030.1]
  FOC69_16405 [QKH85853.1]
  FOC69_05855 [QKH83902.1]
  FOC69_21805 [QKH86836.1]
  FOC69_14910 [QKH85592.1]
  FOC69_01355 [QKH83075.1]
  FOC69_07080 [QKH84129.1]
  FOC69_23085 [QKH87071.1]
  FOC69_08350 [QKH84367.1]
  FOC69_07100 [QKH84133.1]
  FOC69_05535 [QKH83846.1]
  FOC69_18410 [QKH86215.1]
  FOC69_16425 [QKH85857.1]
  FOC69_11890 [QKH85032.1]
GT5
  FOC69_11015 (fragment) [QKH84863.1]
GT8
  FOC69_14920 [QKH85594.1]
GT10
  FOC69_18445 [QKH86221.1]
GT11
  FOC69_14930 [QKH87325.1]
  FOC69_02420 [QKH83275.1]
GT19
  FOC69_12075 (LpxB) [QKH85067.1]
GT26
  FOC69_01335 [QKH83071.1]
GT28
  FOC69_14615 (MurG) [QKH85536.1]
GT30
  FOC69_17550 [QKH86064.1]
GT32
  FOC69_07105 [QKH84134.1]
  FOC69_20525 [QKH86603.1]
GT35
  FOC69_01685 [QKH83135.1]
GT51
  FOC69_09595 (PbpC) [QKH84596.1]
  FOC69_13515 [QKH85331.1]
  FOC69_03755 [QKH83514.1]
  FOC69_06705 (MtgA) [QKH84058.1]
GT101
  FOC69_05860 [QKH83903.1]
GT119
  FOC69_18185 (RodA) [QKH86177.1]
  FOC69_14610 [QKH85535.1]
GT121
  FOC69_23455 [QKH87139.1]
GT122
  FOC69_11900 [QKH85034.1]
  FOC69_07110 [QKH84135.1]
  FOC69_09470 [QKH84574.1]
  FOC69_23105 [QKH87075.1]
GTnc
  FOC69_16430 [QKH85858.1]
  FOC69_01380 [QKH83080.1]
  FOC69_18400 [QKH86213.1]
  FOC69_08165 [QKH84332.1]
  FOC69_05840 (fragment) [QKH83899.1]
  FOC69_19340 [QKH86380.1]
  FOC69_05850 [QKH83901.1]
PL8
  FOC69_23110 [QKH87076.1]
PL33
  FOC69_14290 [QKH85474.1]
CE4
  FOC69_15610 [QKH85716.1]
CE9
  FOC69_01615 (NagA) [QKH83126.1]
CE11
  FOC69_11465 [QKH84951.1]
CE20
  FOC69_07525 [QKH84211.1]
CBM6
  FOC69_11765 [QKH85008.1]
CBM20+CBM20+GH77
  FOC69_19700 [QKH86448.1]
CBM32
  FOC69_19910 [QKH86487.1]
  FOC69_12275 [QKH85104.1]
CBM48+GH13
  FOC69_03680 [QKH83502.1]
CBM50
  FOC69_19185 [QKH86351.1]
  FOC69_03075 [QKH83392.1]
CBM50+CBM50+CBM50
  FOC69_02230 [QKH83237.1]
CBM62
  FOC69_15730 [QKH85739.1]
CBM66+GH51
  FOC69_14355 [QKH85487.1]
CBM93+GH33
  FOC69_07540 [QKH84214.1]
CBM98+CBM48+GH13
  FOC69_22335 [QKH86932.1]
CBMnc
  FOC69_23410 [QKH87410.1]
  FOC69_06895 [QKH84096.1]
  FOC69_23680 [QKH87182.1]
  FOC69_23415 [QKH87132.1]
  FOC69_13905 [QKH85401.1]